MapMan bin: Secondary metabolism > terpenoids > carotenoid biosynthesis > carotenes > zeta-carotene desaturase (ZDS)
Species: Secale cereale
Database: MapMan bin assignment (PLAZA 5.0)
Identifier: 9.1.6.1.4
Parent bin: Secondary metabolism > terpenoids > carotenoid biosynthesis > carotenes

Genes assigned to this bin (1):
- GWHGASIY008094
